Organism: Paralysiella testudinis 26B, genome GCF_016894345.1 (Betaproteobacteria); 7 of 9 orthologous groups of one pathway present.

- SecA, Preprotein translocase subunit SecA (COG0653): JQU52_RS00060 (WP_230339190.1, 918 aa)
- SecB, Preprotein translocase subunit SecB (COG1952): JQU52_RS04115 (WP_230339876.1, 153 aa)
- SecE, Preprotein translocase subunit SecE (COG0690): JQU52_RS03940 (WP_230339843.1, 150 aa)
- SecG, Protein translocase subunit SecG (COG1314): JQU52_RS13795 (WP_230339028.1, 112 aa)
- SecY, Preprotein translocase subunit SecY (COG0201): JQU52_RS00785 (WP_230339312.1, 437 aa)
- Srp, Signal recognition particle GTPase Srp/Ffh (COG0541): JQU52_RS00035 (WP_230339186.1, 453 aa)
- YidC, Membrane protein insertase Oxa1/YidC/SpoIIIJ (COG0706): JQU52_RS14655 (WP_230339177.1, 552 aa)
Not found in this genome: FtsY (COG0552), Oxa1 (COG1422)

Pathway or system: Sec pathway.
